IMP biosynthesis via salvage pathway in Podiceps cristatus

Class: Purine metabolism. Proteins placed by automatic annotation (unreviewed entries).

Other members. Genes: N338_09415 (A0A094LYK3)
